A KEGG organism pathway
Organism: Bufo gargarizans (Asiatic toad) (Eukaryotes > Animals > Amphibians > Anura)
The steps and any description are KEGG's general ones. This genome's genes are matched to them by orthology.

## Reaction sequence 1
(1) N-Acylsphingosine => Galactosylceramide. UDP-alpha-D-galactose + N-Acylsphingosine <=> UDP + Galactosylceramide (R01500, EC 2.4.1.47). Catalysed by ceramide galactosyltransferase: 122946095, 122946158.
(2) Galactosylceramide => Sulfatide. 3'-Phosphoadenylyl sulfate + Galactosylceramide <=> Adenosine 3',5'-bisphosphate + Sulfatide (R04017, EC 2.8.2.11). Catalysed by galactosylceramide sulfotransferase: GAL3ST1 (122933463).
(3) New starting compound: 1-Alkyl-2-acylglycerol => Galactosyl-1-alkyl-2-acylglycerol. 1-Alkyl-2-acylglycerol + UDP-alpha-D-galactose <=> Galactosyl-1-alkyl-2-acylglycerol + UDP (R10804, EC 2.4.1.47). Catalysed by ceramide galactosyltransferase: 122946095, 122946158.
(4) Galactosyl-1-alkyl-2-acylglycerol => Seminolipid. 3'-Phosphoadenylyl sulfate + Galactosyl-1-alkyl-2-acylglycerol <=> Adenosine 3',5'-bisphosphate + Seminolipid (R10805, EC 2.8.2.11). Catalysed by galactosylceramide sulfotransferase: GAL3ST1.

## Further reactions
- 1-(1-Alkenyl)-sn-glycero-3-phosphocholine => sn-Glycero-3-phosphocholine. 1-(1-Alkenyl)-sn-glycero-3-phosphocholine + H2O <=> Aldehyde + sn-Glycero-3-phosphocholine (R02745, EC 3.3.2.2). Catalysed by alkenylglycerophosphocholine hydrolase: TMEM86A (122920442), TMEM86B (122926733).
- sn-Glycero-3-phosphoethanolamine => 1-(1-Alkenyl)-sn-glycero-3-phosphoethanolamine. 1-(1-Alkenyl)-sn-glycero-3-phosphoethanolamine + H2O <=> Aldehyde + sn-Glycero-3-phosphoethanolamine (R03415, EC 3.3.2.2). Catalysed by alkenylglycerophosphocholine hydrolase: TMEM86A, TMEM86B.
- 1-(1-Alkenyl)-sn-glycero-3-phosphoethanolamine => O-1-Alk-1-enyl-2-acyl-sn-glycero-3-phosphoethanolamine. Acyl-CoA + 1-(1-Alkenyl)-sn-glycero-3-phosphoethanolamine <=> CoA + O-1-Alk-1-enyl-2-acyl-sn-glycero-3-phosphoethanolamine (R04413, EC 2.3.1.121). Catalysed by lysophospholipid acyltransferase: LPCAT4 (122924057).
- O-1-Alk-1-enyl-2-acyl-sn-glycero-3-phosphoethanolamine => 1-(1-Alkenyl)-sn-glycero-3-phosphoethanolamine. O-1-Alk-1-enyl-2-acyl-sn-glycero-3-phosphoethanolamine + H2O <=> 1-(1-Alkenyl)-sn-glycero-3-phosphoethanolamine + Carboxylate (R07379, EC 3.1.1.4). Catalysed by secretory phospholipase A2: 122920073, 122920277, 122926103, 122926786, 122929054, PROCA1 (122931693), PLA2G1B (122934152), PLA2G12B (122941213), PLA2G10 (122945293), PLA2G12A (122946635); phospholipase B1, membrane-associated: PLB1 (122935553); cytosolic phospholipase A2: 122921592, 122921654, PLA2G4F (122921712), PLA2G4C (122924127), PLA2G4A (122943882); calcium-independent phospholipase A2: PLA2G6 (122943158); HRAS-like suppressor 3: 122920366, 122920403.
- 1-(1-Alkenyl)-sn-glycero-3-phosphoethanolamine => 1-(1-Alkenyl)-sn-glycerol. 1-(1-Alkenyl)-sn-glycero-3-phosphoethanolamine + H2O <=> 1-(1-Alkenyl)-sn-glycerol + Ethanolamine phosphate (R07380, EC 3.1.4.-). Catalysed by ectonucleotide pyrophosphatase/phosphodiesterase family member 6: ENPP6 (122940720).
- 1-(1-Alkenyl)-sn-glycero-3-phosphoethanolamine => 1-(1-Alkenyl)-sn-glycero-3-phosphate. 1-(1-Alkenyl)-sn-glycero-3-phosphoethanolamine + H2O <=> 1-(1-Alkenyl)-sn-glycero-3-phosphate + Ethanolamine (R07388, EC 3.1.4.39). Catalysed by ectonucleotide pyrophosphatase/phosphodiesterase family member 2: ENPP2 (122938687); lysophospholipase D: GDPD1 (122930497), GDPD3 (122944588).
- O-1-Alk-1-enyl-2-acyl-sn-glycero-3-phosphoethanolamine <=> 1-Alkenyl-2-acylglycerol. O-1-Alk-1-enyl-2-acyl-sn-glycero-3-phosphoethanolamine + CMP <=> 1-Alkenyl-2-acylglycerol + CDP-ethanolamine (R07384, EC 2.7.8.1). Catalysed by ethanolaminephosphotransferase: SELENOI (122934670), 122939333; choline/ethanolamine phosphotransferase: CEPT1 (122933304).
- O-1-Alk-1-enyl-2-acyl-sn-glycero-3-phosphoethanolamine => 2-Acyl-1-(1-alkenyl)-sn-glycero-3-phosphate. O-1-Alk-1-enyl-2-acyl-sn-glycero-3-phosphoethanolamine + H2O <=> 2-Acyl-1-(1-alkenyl)-sn-glycero-3-phosphate + Ethanolamine (R07385, EC 3.1.4.4). Catalysed by phospholipase D1/2: PLD2 (122927140), PLD1 (122933658), 122938892; phospholipase D3/4: PLD3 (122919912).
- 1-Alkyl-2-acetyl-sn-glycerol => 2-Acetyl-1-alkyl-sn-glycero-3-phosphocholine. CDP-choline + 1-Alkyl-2-acetyl-sn-glycerol <=> CMP + 2-Acetyl-1-alkyl-sn-glycero-3-phosphocholine (R04321, EC 2.7.8.2). Catalysed by diacylglycerol cholinephosphotransferase: CHPT1 (122928135); choline/ethanolamine phosphotransferase: CEPT1.
- 2-Acetyl-1-alkyl-sn-glycero-3-phosphocholine => 1-Organyl-2-lyso-sn-glycero-3-phosphocholine. 2-Acetyl-1-alkyl-sn-glycero-3-phosphocholine + H2O <=> 1-Organyl-2-lyso-sn-glycero-3-phosphocholine + Acetate (R04452, EC 3.1.1.47). Catalysed by platelet-activating factor acetylhydrolase: 122932824, PLA2G7 (122933957); platelet-activating factor acetylhydrolase IB subunit alpha: PAFAH1B1 (122930434); platelet-activating factor acetylhydrolase IB subunit beta/gamma: PAFAH1B3 (122923539), PAFAH1B2 (122928929).
- 1-Organyl-2-lyso-sn-glycero-3-phosphocholine => 2-Acetyl-1-alkyl-sn-glycero-3-phosphocholine. Acetyl-CoA + 1-Organyl-2-lyso-sn-glycero-3-phosphocholine <=> CoA + 2-Acetyl-1-alkyl-sn-glycero-3-phosphocholine (R03437, EC 2.3.1.67). Catalysed by lysophosphatidylcholine acyltransferase / lyso-PAF acetyltransferase: LPCAT2 (122920480), LPCAT1 (122938127); lysophospholipid acyltransferase: LPCAT4.
- 1-Organyl-2-lyso-sn-glycero-3-phosphocholine => 1-Radyl-2-acyl-sn-glycero-3-phosphocholine. Acyl-CoA + 1-Organyl-2-lyso-sn-glycero-3-phosphocholine <=> CoA + 1-Radyl-2-acyl-sn-glycero-3-phosphocholine (R03438, EC 2.3.1.23). Catalysed by lysophosphatidylcholine acyltransferase / lyso-PAF acetyltransferase: LPCAT2, LPCAT1.
- 1-Radyl-2-acyl-sn-glycero-3-phosphocholine => 1-Organyl-2-lyso-sn-glycero-3-phosphocholine. 1-Radyl-2-acyl-sn-glycero-3-phosphocholine + H2O <=> 1-Organyl-2-lyso-sn-glycero-3-phosphocholine + Carboxylate (R07387, EC 3.1.1.4). Catalysed by secretory phospholipase A2: 122920073, 122920277, 122926103, 122926786, 122929054, PROCA1, PLA2G1B, PLA2G12B, PLA2G10, PLA2G12A; phospholipase B1, membrane-associated: PLB1; cytosolic phospholipase A2: 122921592, 122921654, PLA2G4F, PLA2G4C, PLA2G4A; calcium-independent phospholipase A2: PLA2G6; HRAS-like suppressor 3: 122920366, 122920403.
- 2-Acyl-1-alkyl-sn-glycero-3-phosphate => 1-Alkyl-2-acylglycerol. 2-Acyl-1-alkyl-sn-glycero-3-phosphate + H2O <=> 1-Alkyl-2-acylglycerol + Orthophosphate (R04162, EC 3.1.3.4). Catalysed by phospholipid phosphatase: PLPP2 (122920338), PLPP1 (122924796), PLPP3 (122943662).
- 1-Alkyl-2-acylglycerol => 1-Alkyl-2-acylglycerophosphoethanolamine. CDP-ethanolamine + 1-Alkyl-2-acylglycerol <=> CMP + 1-Alkyl-2-acylglycerophosphoethanolamine (R06364, EC 2.7.8.1). Catalysed by ethanolaminephosphotransferase: SELENOI, 122939333; choline/ethanolamine phosphotransferase: CEPT1.
- 1-Alkyl-2-acylglycerophosphoethanolamine => O-1-Alk-1-enyl-2-acyl-sn-glycero-3-phosphoethanolamine. 1-Alkyl-2-acylglycerophosphoethanolamine + 2 Ferrocytochrome b5 + Oxygen + 2 H+ <=> O-1-Alk-1-enyl-2-acyl-sn-glycero-3-phosphoethanolamine + 2 Ferricytochrome b5 + 2 H2O (R04571, EC 1.14.19.77). Catalysed by plasmanylethanolamine desaturase: 122941547.
- 1-Alkyl-2-acylglycerol => 1-Radyl-2-acyl-sn-glycero-3-phosphocholine. 1-Alkyl-2-acylglycerol + CDP-choline <=> 1-Radyl-2-acyl-sn-glycero-3-phosphocholine + CMP (R07389, EC 2.7.8.2). Catalysed by diacylglycerol cholinephosphotransferase: CHPT1; choline/ethanolamine phosphotransferase: CEPT1.
- Acylglycerone phosphate => O-Alkylglycerone phosphate. Acylglycerone phosphate + Long-chain alcohol <=> O-Alkylglycerone phosphate + Long-chain acid anion (R04311, EC 2.5.1.26). Catalysed by alkyldihydroxyacetonephosphate synthase: AGPS (122945266).

Name of this pathway: Ether lipid metabolism - Bufo gargarizans (Asiatic toad)
KEGG pathway bgar00565
Class: Metabolism > Lipid metabolism

## Modules complete in this genome
- Sulfoglycolipids biosynthesis, ceramide/1-alkyl-2-acylglycerol => sulfatide/seminolipid (M00067)
